Gluconeogenesis in Candidatus Chlamydia sanziniae

Class: Carbohydrate biosynthesis. Proteins placed by automatic annotation (unreviewed entries).

Member: phosphoenolpyruvate carboxykinase (GTP) (EC 4.1.1.32). Genes: pckG (Cs308_0476, A0A1A9HVC6)
  oxaloacetate + GTP = phosphoenolpyruvate + GDP + CO2 [RHEA:10388]
Member: glucose-6-phosphate isomerase (EC 5.3.1.9). Genes: pgi (Cs308_0648, A0A1A9HV01)
  alpha-D-glucose 6-phosphate = beta-D-fructose 6-phosphate [RHEA:11816]
Member: triose-phosphate isomerase (EC 5.3.1.1). Genes: tpiA (Cs308_0038, A0A1A9HVZ3)
  D-glyceraldehyde 3-phosphate = dihydroxyacetone phosphate [RHEA:18585]
